Lipoprotein biosynthesis (diacylglyceryl transfer) in Niallia alba

Class: Protein modification. Proteins placed by automatic annotation (unreviewed entries).

Member: phosphatidylglycerol--prolipoprotein diacylglyceryl transferase (EC 2.5.1.145). Genes: lgt (HHU08_19395, A0A7Y0KB02)
  L-cysteinyl-[prolipoprotein] + a 1,2-diacyl-sn-glycero-3-phospho-(1'-sn-glycerol) = an S-1,2-diacyl-sn-glyceryl-L-cysteinyl-[prolipoprotein] + sn-glycerol 1-phosphate + H(+) [RHEA:56712]
